Organism: Falsigemmobacter faecalis. Proteins placed by automatic annotation (unreviewed entries).

Sub-pathway: dimethylallyl diphosphate from (2E)-4-hydroxy-3-methylbutenyl diphosphate
Step 1 of 1: 4-hydroxy-3-methylbut-2-enyl diphosphate reductase (EC 1.17.7.4). Genes: ispH (EG244_00735, A0A3P3DYJ4)
  dimethylallyl diphosphate + 2 oxidized [2Fe-2S]-[ferredoxin] + H2O = (2E)-4-hydroxy-3-methylbut-2-enyl diphosphate + 2 reduced [2Fe-2S]-[ferredoxin] + 2 H(+) [RHEA:24825]
  isopentenyl diphosphate + 2 oxidized [2Fe-2S]-[ferredoxin] + H2O = (2E)-4-hydroxy-3-methylbut-2-enyl diphosphate + 2 reduced [2Fe-2S]-[ferredoxin] + 2 H(+) [RHEA:24488]

Sub-pathway: dimethylallyl diphosphate from isopentenyl diphosphate
Step 1 of 1: isopentenyl-diphosphate Delta-isomerase (EC 5.3.3.2). Genes: idi (EG244_00495, A0A3P3E075)
  isopentenyl diphosphate = dimethylallyl diphosphate [RHEA:23284]

Pathway: dimethylallyl diphosphate biosynthesis (isoprenoid biosynthesis) in Falsigemmobacter faecalis.
